Organism: Mus musculus (translated from human by orthology)

Regulation collected from pathway and interaction resources:
- Hcrt (Hypocretin neuropeptide precursor) activates [this gene product] [CellChatDB, CellPhoneDB, CellTalkDB, Fantom5, Guide2Pharma, HPMR, HPRD, KEGG, Kirouac2010, Ramilowski2015, SIGNOR, STRING, Wang, connectomeDB2020, iTALK, scConnect; PMID 10498827, 11162621, 11250867, 11266181, 11403934, 12208495, 12606634, 12702704, 14691055, 18599270, 21362456, 9491897, 17115071, 18488139, 20002100, 21718304, 22550093, 26582739, 11205421, 15271651]
- Cnr1 (Cannabinoid receptor 1) activates [this gene product] [HPRD, SIGNOR; PMID 12690115, 29751001]
- Src (Proto-oncogene tyrosine-protein kinase Src) acts on [this gene product] [PhosphoSite, iPTMnet; PMID 18198212]
- Signalling regulators without a cited paper, each activates [this gene product]: Ppox [KEGG]
- Ar (Androgen receptor) regulates transcription of [this gene product] [HTRIdb; PMID 20610535]
- Phosphorylation at Tyr358 by Src [PhosphoSite]

Target: Hcrtr1
Identifier: P58307
Protein name: Orexin/Hypocretin receptor type 1